Glycerol fermentation in Coniosporium apollinis CBS 100218

Class: Polyol metabolism. Proteins placed by automatic annotation (unreviewed entries).

Sub-pathway: glycerone phosphate from glycerol (oxidative route)
Step 2 of 2: glycerone kinase (EC 2.7.1.29); triokinase (EC 2.7.1.28). Genes: W97_00538 (R7YHE0), W97_03362 (R7YQG6), W97_08825 (R7Z5W1)
  dihydroxyacetone + ATP = dihydroxyacetone phosphate + ADP + H(+) [RHEA:15773]
  D-glyceraldehyde + ATP = D-glyceraldehyde 3-phosphate + ADP + H(+) [RHEA:13941]
